# Protein homeostasis > ubiquitin-proteasome system > 26S proteasome > 19S regulatory particle > non-ATPase components > regulatory component RPN11

Organism: Helianthus annuus
Source: MapMan bin assignment (PLAZA 5.0)

Genes assigned to this bin (3):
- HanXRQChr04g0104091
- HanXRQChr16g0507471
- HanXRQChr09g0267911

Identifier: 19.2.5.2.2.10
Parent bin: Protein homeostasis > ubiquitin-proteasome system > 26S proteasome > 19S regulatory particle > non-ATPase components
